L-serine biosynthesis in Enterococcus pallens ATCC BAA-351

Class: Amino-acid biosynthesis. Proteins placed by automatic annotation (unreviewed entries).

Sub-pathway: L-serine from 3-phospho-D-glycerate
Step 1 of 3: phosphoglycerate dehydrogenase (EC 1.1.1.95); 2-oxoglutarate reductase (EC 1.1.1.399). Genes: UAU_01960 (R2SFU1)
  (2R)-3-phosphoglycerate + NAD(+) = 3-phosphooxypyruvate + NADH + H(+) [RHEA:12641]
  (R)-2-hydroxyglutarate + NAD(+) = 2-oxoglutarate + NADH + H(+) [RHEA:49612]
Step 2 of 3: phosphoserine transaminase (EC 2.6.1.52). Genes: serC (UAU_01959, R2T1R5)
  O-phospho-L-serine + 2-oxoglutarate = 3-phosphooxypyruvate + L-glutamate [RHEA:14329]
  4-(phosphooxy)-L-threonine + 2-oxoglutarate = (R)-3-hydroxy-2-oxo-4-phosphooxybutanoate + L-glutamate [RHEA:16573]
